A KEGG organism pathway
Organism: Pseudarthrobacter chlorophenolicus (Prokaryotes > Bacteria > Actinomycetota > Pseudarthrobacter)
The steps and any description are KEGG's general ones. This genome's genes are matched to them by orthology.

Reactions:
  2-Oxo-2,3-dihydrofuran-5-acetate => 3-Oxoadipate. 2-Oxo-2,3-dihydrofuran-5-acetate + H2O <=> 3-Oxoadipate (R02991, EC 3.1.1.24). Catalysed by 3-oxoadipate enol-lactonase: Achl_3851.
  Cyclohexane-1-carboxylate => trans-4-Hydroxycyclohexanecarboxylate. Cyclohexane-1-carboxylate + 2 Reduced ferredoxin + Oxygen + 2 H+ <=> trans-4-Hydroxycyclohexanecarboxylate + 2 Oxidized ferredoxin + H2O (R13327, EC 1.14.15.40). Catalysed by 3-phenylpropionate/trans-cinnamate dioxygenase ferredoxin reductase component: Achl_1302.
  Catechol => 2-Hydroxymuconate semialdehyde. Catechol + Oxygen <=> 2-Hydroxymuconate semialdehyde (R00816, EC 1.13.11.2). Catalysed by catechol 2,3-dioxygenase: Achl_3544; catechol 2,3-dioxygenase: Achl_2225.
  2-Hydroxymuconate <=> gamma-Oxalocrotonate (R03966, EC 5.3.2.6). Catalysed by 4-oxalocrotonate tautomerase: Achl_0086.
  Benzene-1,2,4-triol => 3-Hydroxy-cis,cis-muconate. Benzene-1,2,4-triol + Oxygen <=> 3-Hydroxy-cis,cis-muconate (R04061, EC 1.13.11.37). Catalysed by hydroxyquinol 1,2-dioxygenase: Achl_4566, Achl_4569.
  2-Maleylacetate => 3-Oxoadipate. 3-Oxoadipate + NAD+ <=> 2-Maleylacetate + NADH + H+ (R02988, EC 1.3.1.32). Catalysed by maleylacetate reductase: Achl_4565, Achl_4574, Achl_4592.
  3-Oxoadipyl-CoA => Succinyl-CoA + Acetyl-CoA. Succinyl-CoA + Acetyl-CoA <=> CoA + 3-Oxoadipyl-CoA (R00829, EC 2.3.1.16). Catalysed by acetyl-CoA acyltransferase: Achl_1648.
  2-Maleylacetate => 3-Oxoadipate. 3-Oxoadipate + NADP+ <=> 2-Maleylacetate + NADPH + H+ (R02989, EC 1.3.1.32). Catalysed by maleylacetate reductase: Achl_4565, Achl_4574, Achl_4592.
  3,4-Dihydroxybenzoate => 3-Carboxy-cis,cis-muconate. 3,4-Dihydroxybenzoate + Oxygen <=> 3-Carboxy-cis,cis-muconate (R01631, EC 1.13.11.3). Catalysed by protocatechuate 3,4-dioxygenase, alpha subunit: Achl_3853; protocatechuate 3,4-dioxygenase, beta subunit: Achl_3854.
  3-Carboxy-cis,cis-muconate => 2-Carboxy-2,5-dihydro-5-oxofuran-2-acetate. 2-Carboxy-2,5-dihydro-5-oxofuran-2-acetate <=> 3-Carboxy-cis,cis-muconate (R03307, EC 5.5.1.2). Catalysed by 3-carboxy-cis,cis-muconate cycloisomerase: Achl_3852.
  2-Carboxy-2,5-dihydro-5-oxofuran-2-acetate <=> 2-Oxo-2,3-dihydrofuran-5-acetate. 2-Carboxy-2,5-dihydro-5-oxofuran-2-acetate <=> 2-Oxo-2,3-dihydrofuran-5-acetate + CO2 (R03470, EC 4.1.1.44). Catalysed by 4-carboxymuconolactone decarboxylase: Achl_2114, Achl_3850.
  Parapyruvate => Pyruvate. Parapyruvate <=> 2 Pyruvate (R00008, EC 4.1.3.17). Catalysed by 4-hydroxy-4-methyl-2-oxoglutarate aldolase: Achl_0461, Achl_3360.
  4-Hydroxybenzoate <=> 3,4-Dihydroxybenzoate. 4-Hydroxybenzoate + Oxygen + NADPH + H+ <=> 3,4-Dihydroxybenzoate + NADP+ + H2O (R01298, EC 1.14.13.2). Catalysed by p-hydroxybenzoate 3-monooxygenase: Achl_3838.
  3-Oxopimeloyl-CoA => Glutaryl-CoA. 3-Oxopimeloyl-CoA + CoA <=> Glutaryl-CoA + Acetyl-CoA (R05586, EC 2.3.1.16). Catalysed by acetyl-CoA acyltransferase: Achl_1648.
  Glutaryl-CoA => Crotonoyl-CoA. Glutaryl-CoA + Electron-transferring flavoprotein <=> Crotonoyl-CoA + Reduced electron-transferring flavoprotein + CO2 (R02488, EC 1.3.8.6). Catalysed by glutaryl-CoA dehydrogenase: Achl_0638, Achl_0739, Achl_1382, Achl_2757.
  Crotonoyl-CoA => (S)-3-Hydroxybutanoyl-CoA. (S)-3-Hydroxybutanoyl-CoA <=> Crotonoyl-CoA + H2O (R03026, EC 4.2.1.17). Catalysed by enoyl-CoA hydratase: Achl_0633.
  (S)-3-Hydroxybutanoyl-CoA => Acetoacetyl-CoA. (S)-3-Hydroxybutanoyl-CoA + NADP+ <=> Acetoacetyl-CoA + NADPH + H+ (R01976, EC 1.1.1.157). Catalysed by 3-hydroxybutyryl-CoA dehydrogenase: Achl_3061.
  Acetoacetyl-CoA => Acetyl-CoA. 2 Acetyl-CoA <=> CoA + Acetoacetyl-CoA (R00238, EC 2.3.1.16, 2.3.1.9). Catalysed by acetyl-CoA C-acetyltransferase: Achl_0646, Achl_1852, Achl_1891, Achl_2699; acetyl-CoA acyltransferase: Achl_1648.
  3-Hydroxybenzoate => 2,5-Dihydroxybenzoate. 3-Hydroxybenzoate + Oxygen + NADH + H+ <=> 2,5-Dihydroxybenzoate + NAD+ + H2O (R02589, EC 1.14.13.24). Catalysed by 3-hydroxybenzoate 6-monooxygenase: Achl_0762.
  2-Pyrone-4,6-dicarboxylate => (1E)-4-Oxobut-1-ene-1,2,4-tricarboxylate. 2-Pyrone-4,6-dicarboxylate + H2O <=> (1E)-4-Oxobut-1-ene-1,2,4-tricarboxylate (R04277, EC 3.1.1.57). Catalysed by 2-pyrone-4,6-dicarboxylate lactonase: Achl_3359.
  (1E)-4-Oxobut-1-ene-1,2,4-tricarboxylate => 4-Carboxy-4-hydroxy-2-oxoadipate. 4-Carboxy-4-hydroxy-2-oxoadipate <=> (1E)-4-Oxobut-1-ene-1,2,4-tricarboxylate + H2O (R04478, EC 4.2.1.83). Catalysed by 4-oxalmesaconate hydratase: Achl_3361.
  4-Carboxy-4-hydroxy-2-oxoadipate <=> Oxaloacetate + Pyruvate (R00350, EC 4.1.3.17). Catalysed by 4-hydroxy-4-methyl-2-oxoglutarate aldolase: Achl_0461, Achl_3360.
  (1E)-4-Oxobut-1-ene-1,2,4-tricarboxylate <=> (1E,3E)-4-Hydroxybuta-1,3-diene-1,2,4-tricarboxylate (R07839, EC 5.3.2.8). Catalysed by 4-oxalomesaconate tautomerase: Achl_3362.
  3-Sulfocatechol => 2-Hydroxymuconate. 3-Sulfocatechol + Oxygen + H2O <=> 2-Hydroxymuconate + Sulfite (R07795, EC 1.13.11.2). Catalysed by catechol 2,3-dioxygenase: Achl_3544; catechol 2,3-dioxygenase: Achl_2225.

Other genes on the map:
  Achl_3848: 3-oxoacid CoA-transferase,
  Achl_4594: 3-oxoacid CoA-transferase,
  Achl_3847: 3-oxoacid CoA-transferase,
  Achl_4595: 3-oxoacid CoA-transferase,

This pathway is Benzoate degradation - Pseudarthrobacter chlorophenolicus.
KEGG pathway ach00362
Class: Metabolism > Xenobiotics biodegradation and metabolism
